L-arginine biosynthesis in Cercospora zeae-maydis SCOH1-5

Class: Amino-acid biosynthesis. Proteins placed by automatic annotation (unreviewed entries).

Sub-pathway: L-arginine from L-ornithine and carbamoyl phosphate
Step 3 of 3: argininosuccinate lyase (EC 4.3.2.1). Genes: CERZMDRAFT_47888 (A0A6A6F6Z2)
  2-(N(omega)-L-arginino)succinate = fumarate + L-arginine [RHEA:24020]

Sub-pathway: N(2)-acetyl-L-ornithine from L-glutamate
Step 1 of 4: amino-acid N-acetyltransferase (EC 2.3.1.1). Genes: CERZMDRAFT_92502 (A0A6A6FXB7)
  L-glutamate + acetyl-CoA = N-acetyl-L-glutamate + CoA + H(+) [RHEA:24292]
Step 1 of 4: amino-acid N-acetyltransferase (EC 2.3.1.1); glutamate N-acetyltransferase (EC 2.3.1.35). Genes: CERZMDRAFT_101446 (A0A6A6F7J1)
  L-glutamate + acetyl-CoA = N-acetyl-L-glutamate + CoA + H(+) [RHEA:24292]
  N(2)-acetyl-L-ornithine + L-glutamate = N-acetyl-L-glutamate + L-ornithine [RHEA:15349]
Step 2 of 4: acetylglutamate kinase (EC 2.7.2.8). Genes: CERZMDRAFT_57275 (A0A6A6FMR7)
  N-acetyl-L-glutamate + ATP = N-acetyl-L-glutamyl 5-phosphate + ADP [RHEA:14629]

Not placed at a step:
Other members. Genes: CERZMDRAFT_113925 (A0A6A6F6X4), CERZMDRAFT_66242 (A0A6A6FNR7)
